Organism: Eragrostis curvula
Source: MapMan bin assignment (PLAZA 5.0)

Genes assigned to this bin (1):
- EJB05_03141

MapMan bin: DNA damage response > base excision repair (BER) > apurinic/apyrimidinic (AP) endonuclease activities > AP-endonuclease (APE1)
Identifier: 14.5.10.1
Parent bin: DNA damage response > base excision repair (BER) > apurinic/apyrimidinic (AP) endonuclease activities
